Organism: Aquitalea magnusonii H3, genome GCF_002217795.2 (Betaproteobacteria); 22 of 26 orthologous groups of one pathway present.

- AlaS, Alanyl-tRNA synthetase (COG0013; EC 6.1.1.7): DLM_RS13045 (WP_089086341.1, 877 aa)
  tRNA(Ala) + L-alanine + ATP = L-alanyl-tRNA(Ala) + AMP + diphosphate
- ArgS, Arginyl-tRNA synthetase (COG0018; EC 6.1.1.19): DLM_RS05895 (WP_089085387.1, 572 aa)
  tRNA(Arg) + L-arginine + ATP = L-arginyl-tRNA(Arg) + AMP + diphosphate
- AspS, Aspartyl-tRNA synthetase (COG0173; EC 6.1.1.12): DLM_RS15995 (WP_089085512.1, 600 aa)
  tRNA(Asp) + L-aspartate + ATP = L-aspartyl-tRNA(Asp) + AMP + diphosphate
- CysS, Cysteinyl-tRNA synthetase (COG0215; EC 6.1.1.16): DLM_RS03415 (WP_089082760.1, 457 aa)
  tRNA(Cys) + L-cysteine + ATP = L-cysteinyl-tRNA(Cys) + AMP + diphosphate
- GatA, Asp-tRNAAsn/Glu-tRNAGln amidotransferase A subunit or related amidase (COG0154; EC 6.3.5.7): DLM_RS01315 (WP_089084028.1, 568 aa), DLM_RS12495 (WP_089086349.1, 500 aa), DLM_RS21025 (WP_089082944.1, 483 aa), DLM_RS22745 (WP_089084412.1, 487 aa)
  L-glutamyl-tRNA(Gln) + L-glutamine + ATP + H2O = L-glutaminyl-tRNA(Gln) + L-glutamate + ADP + phosphate + H(+)
- GatB, Asp-tRNAAsn/Glu-tRNAGln amidotransferase B subunit (COG0064): DLM_RS21030 (WP_089082943.1, 475 aa)
- GatC, Asp-tRNAAsn/Glu-tRNAGln amidotransferase C subunit (COG0721): DLM_RS21020 (WP_089082945.1, 95 aa)
- GlyS, Glycyl-tRNA synthetase beta subunit (COG0751; EC 6.1.1.14): DLM_RS15130 (WP_089085658.1, 686 aa)
  tRNA(Gly) + glycine + ATP = glycyl-tRNA(Gly) + AMP + diphosphate
- GlyQ, Glycyl-tRNA synthetase alpha subunit (COG0752; EC 6.1.1.14): DLM_RS15140 (WP_089085656.1, 296 aa)
  tRNA(Gly) + glycine + ATP = glycyl-tRNA(Gly) + AMP + diphosphate
- HisS, Histidyl-tRNA synthetase (COG0124; EC 6.1.1.21): DLM_RS02830 (WP_089084887.1, 423 aa)
  tRNA(His) + L-histidine + ATP = L-histidyl-tRNA(His) + AMP + diphosphate + H(+)
- IleS, Isoleucyl-tRNA synthetase (COG0060; EC 6.1.1.5): DLM_RS15390 (WP_089085609.1, 928 aa)
  tRNA(Ile) + L-isoleucine + ATP = L-isoleucyl-tRNA(Ile) + AMP + diphosphate
- LeuS, Leucyl-tRNA synthetase (COG0495; EC 6.1.1.4): DLM_RS19065 (WP_089082540.1, 872 aa)
  tRNA(Leu) + L-leucine + ATP = L-leucyl-tRNA(Leu) + AMP + diphosphate
- LysU, Lysyl-tRNA synthetase (class II) (COG1190; EC 6.1.1.6): DLM_RS01725 (WP_089085073.1, 502 aa)
  tRNA(Lys) + L-lysine + ATP = L-lysyl-tRNA(Lys) + AMP + diphosphate
- MetG, Methionyl-tRNA synthetase (COG0143; EC 6.1.1.10): DLM_RS02110 (WP_089085005.1, 686 aa)
  tRNA(Met) + L-methionine + ATP = L-methionyl-tRNA(Met) + AMP + diphosphate
- PheS, Phenylalanyl-tRNA synthetase alpha subunit (COG0016; EC 6.1.1.20): DLM_RS12100 (WP_045845171.1, 327 aa)
  tRNA(Phe) + L-phenylalanine + ATP = L-phenylalanyl-tRNA(Phe) + AMP + diphosphate + H(+)
- PheT, Phenylalanyl-tRNA synthetase beta subunit (COG0072; EC 6.1.1.20): DLM_RS12095 (WP_089086132.1, 790 aa)
  tRNA(Phe) + L-phenylalanine + ATP = L-phenylalanyl-tRNA(Phe) + AMP + diphosphate + H(+)
- ProS, Prolyl-tRNA synthetase (COG0442; EC 6.1.1.15): DLM_RS18795 (WP_089082582.1, 568 aa)
  tRNA(Pro) + L-proline + ATP = L-prolyl-tRNA(Pro) + AMP + diphosphate
- SerS, Seryl-tRNA synthetase (COG0172; EC 6.1.1.11): DLM_RS05980 (WP_089085403.1, 428 aa)
  (1) tRNA(Ser) + L-serine + ATP = L-seryl-tRNA(Ser) + AMP + diphosphate + H(+). (2) tRNA(Sec) + L-serine + ATP = L-seryl-tRNA(Sec) + AMP + diphosphate + H(+)
- TrpS, Tryptophanyl-tRNA synthetase (COG0180; EC 6.1.1.2): DLM_RS01455 (WP_089084050.1, 398 aa), DLM_RS15890 (WP_089085529.1, 340 aa)
  tRNA(Trp) + L-tryptophan + ATP = L-tryptophyl-tRNA(Trp) + AMP + diphosphate + H(+)
- TyrS, Tyrosyl-tRNA synthetase (COG0162; EC 6.1.1.1): DLM_RS05920 (WP_089085391.1, 425 aa)
  tRNA(Tyr) + L-tyrosine + ATP = L-tyrosyl-tRNA(Tyr) + AMP + diphosphate + H(+)
- ThrS, Threonyl-tRNA synthetase (COG0441; EC 6.1.1.3): DLM_RS12120 (WP_089086130.1, 633 aa)
  tRNA(Thr) + L-threonine + ATP = L-threonyl-tRNA(Thr) + AMP + diphosphate + H(+)
- ValS, Valyl-tRNA synthetase (COG0525; EC 6.1.1.9): DLM_RS12700 (WP_089086027.1, 938 aa)
  tRNA(Val) + L-valine + ATP = L-valyl-tRNA(Val) + AMP + diphosphate
Not found in this genome: AsnS (COG0017), GRS1 (COG0423), LysS (COG1384), SepRS (COG2024)

Pathway or system: Aminoacyl-tRNA synthetases.
